Organism: Triticum aestivum
Source: MapMan bin assignment (PLAZA 5.0)

Subgroup 1 (12):
LOC123105347, LOC123045028, LOC123123136, LOC123052808, LOC123086874, LOC123113613, LOC123157264, LOC123188678, LOC123164909, LOC123096106, LOC123091104, LOC123148096

Subgroup 2 (28):
- LOC123038248 (probable LRR receptor-like serine/threonine-protein kinase At1g63430)
- LOC123043544 (protein MALE DISCOVERER 2-like)
- LOC123046017 (probable LRR receptor-like serine/threonine-protein kinase At1g63430)
- LOC123047504 (probable LRR receptor-like serine/threonine-protein kinase At1g63430)
- LOC123051407 (protein MALE DISCOVERER 2-like)
- LOC123052638 (probable inactive receptor-like protein kinase At3g56050)
- LOC123055297 (probable LRR receptor-like serine/threonine-protein kinase At1g63430)
- LOC123059830 (protein MALE DISCOVERER 2)
- LOC123060619 (protein MALE DISCOVERER 2)
- LOC123061902 (protein MALE DISCOVERER 1)
- LOC123069260 (protein MALE DISCOVERER 2)
- LOC123070590 (protein MALE DISCOVERER 1)
- LOC123077777 (protein MALE DISCOVERER 2)
- LOC123078998 (protein MALE DISCOVERER 1)
- LOC123085593 (protein MALE DISCOVERER 2)
- LOC123092438 (protein MALE DISCOVERER 2-like)
- LOC123097759 (protein MALE DISCOVERER 2)
- LOC123103212 (protein MALE DISCOVERER 2)
- LOC123111412 (protein MALE DISCOVERER 2)
- LOC123120497 (protein MALE DISCOVERER 2)
- LOC123128957 (probable inactive receptor-like protein kinase At3g56050)
- LOC123136738 (protein MALE DISCOVERER 2)
- LOC123179956 (uncharacterized LOC123179956)
- LOC123181713 (probable inactive receptor-like protein kinase At3g56050)
- LOC123182337 (protein MALE DISCOVERER 1)
- LOC123187364 (protein MALE DISCOVERER 2-like)
- LOC123189781 (probable LRR receptor-like serine/threonine-protein kinase At1g63430)
- LOC123191126 (probable LRR receptor-like serine/threonine-protein kinase At1g63430)

MapMan bin: Protein modification > phosphorylation > TKL protein kinase superfamily > LRR-VI protein kinase families
Identifier: 18.4.1.6
Parent bin: Protein modification > phosphorylation > TKL protein kinase superfamily
Child terms with annotated genes: Protein modification > phosphorylation > TKL protein kinase superfamily > LRR-VI protein kinase families > protein kinase (LRR-VI-1) (12); Protein modification > phosphorylation > TKL protein kinase superfamily > LRR-VI protein kinase families > protein kinase (LRR-VI-2) (28)
